# O-Antigen nucleotide sugar biosynthesis - Prescottella defluvii
KEGG pathway pdef00541
Organism: Prescottella defluvii (Prokaryotes > Bacteria > Actinomycetota > Prescottella)
Derived from the reference map by orthology, which does not show that the pathway is active here.
Only part of this genome's gene assignments is listed here.
Class: Metabolism > Glycan biosynthesis and metabolism

## dTDP-L-Rha biosynthesis, Glc-1P => dTDP-L-Rha (module M00793, partly present)
1) D-Glucose 1-phosphate => dTDP-glucose. Reaction R02328.
2) dTDP-glucose => dTDP-4-oxo-6-deoxy-D-glucose. dTDP-glucose <=> dTDP-4-oxo-6-deoxy-D-glucose + H2O (R06513, EC 4.2.1.46). Catalysed by dTDP-glucose 4,6-dehydratase: P9209_01995.
3) dTDP-4-oxo-6-deoxy-D-glucose <=> dTDP-4-dehydro-beta-L-rhamnose (R06514, EC 5.1.3.13). Catalysed by dTDP-4-dehydrorhamnose 3,5-epimerase: rfbC (P9209_02010).
4) dTDP-4-dehydro-beta-L-rhamnose => dTDP-L-rhamnose. dTDP-L-rhamnose + NADP+ <=> dTDP-4-dehydro-beta-L-rhamnose + NADPH + H+ (R02777, EC 1.1.1.133). Catalysed by dTDP-4-dehydrorhamnose reductase: rfbD (P9209_11830).

## Further reactions
  Sedoheptulose 7-phosphate <=> D-glycero-beta-D-manno-Heptose 7-phosphate (R05645, EC 5.3.1.28). Catalysed by D-sedoheptulose 7-phosphate isomerase: P9209_06960.
  CDP-4-dehydro-6-deoxy-D-glucose => CDP-4-dehydro-3,6-dideoxy-D-glucose. CDP-4-dehydro-3,6-dideoxy-D-glucose + NAD+ + H2O <=> CDP-4-dehydro-6-deoxy-D-glucose + NADH + H+ (R03391, EC 1.17.1.1). Catalysed by CDP-4-dehydro-6-deoxyglucose reductase, E1: P9209_24225.
  CDP-4-dehydro-6-deoxy-D-glucose => CDP-4-dehydro-3,6-dideoxy-D-glucose. CDP-4-dehydro-3,6-dideoxy-D-glucose + NADP+ + H2O <=> CDP-4-dehydro-6-deoxy-D-glucose + NADPH + H+ (R03392, EC 1.17.1.1). Catalysed by CDP-4-dehydro-6-deoxyglucose reductase, E1: P9209_24225.
  UDP-N-acetyl-alpha-D-glucosamine => UDP-N-acetyl-2-amino-2-deoxy-D-glucuronate. UDP-N-acetyl-alpha-D-glucosamine + 2 NAD+ + H2O <=> UDP-N-acetyl-2-amino-2-deoxy-D-glucuronate + 2 NADH + 2 H+ (R00421, EC 1.1.1.136). Catalysed by UDP-N-acetyl-D-glucosamine dehydrogenase: P9209_20215.
  Sedoheptulose 7-phosphate <=> D-glycero-alpha-D-manno-Heptose 7-phosphate (R09769, EC 5.3.1.28). Catalysed by D-sedoheptulose 7-phosphate isomerase: P9209_06960.
  D-Mannose 1-phosphate <=> GDP-mannose. GTP + D-Mannose 1-phosphate <=> Diphosphate + GDP-mannose (R00885, EC 2.7.7.13). Catalysed by mannose-1-phosphate guanylyltransferase: P9209_11840.
